A KEGG organism pathway
Organism: Anopheles gambiae (malaria mosquito) (Eukaryotes > Animals > Insects > Diptera)
Genes are placed on KEGG's reference pathway by orthology. The organism may not use every step.

Genes
5666864: phospholipid-transporting ATPase ABCA3 [K05643]
Eato (1281655): phospholipid-transporting ATPase ABCA3 isoform X1 [K05643]
1269722: phospholipid-transporting ATPase ABCA3 [K05643]
1280527: phospholipid-transporting ATPase ABCA3 [K05643]
1276992: phospholipid-transporting ATPase ABCA3 [K05643]
4577893: phospholipid-transporting ATPase ABCA3 [K05643]
133393932: phospholipid-transporting ATPase ABCA3-like [K05643]
1276927: mitochondrial potassium channel ATP-binding subunit [K05655]
1273250: ATP-binding cassette sub-family B member 10, mitochondrial [K05657]
Mdr49 (1276325): multidrug resistance protein homolog 49 [K05658; EC 7.6.2.2]
Hmt-1 (1269280): ATP-binding cassette sub-family B member 6 [K05661]
ABCB7 (1276974): iron-sulfur clusters transporter ABCB7, mitochondrial isoform X1 [K05662]
133392781: multidrug resistance-associated protein 1-like [K05665; EC 7.6.2.3]
4397657: multidrug resistance-associated protein 1 [K05665; EC 7.6.2.3]
1277540: multidrug resistance-associated protein 1 [K05665; EC 7.6.2.3]
Cftr (1273896): ATP-binding cassette subfamily C member 4 [K05673]
1281393: ATP-binding cassette sub-family C member 4 [K05673]
1277037: probable multidrug resistance-associated protein lethal(2)03659 isoform X1 [K05673]
1281392: ATP-binding cassette sub-family C member 4 isoform X1 [K05673]
4576815: ATP-binding cassette sub-family C member 4 [K05673]
1278042: ATP-binding cassette sub-family C member 10 [K05674]
ABCD (1281041): ATP-binding cassette sub-family D member 1 [K05676; EC 7.6.2.4]
Pmp70 (1271802): ATP-binding cassette sub-family D member 3 [K05677; EC 7.6.2.4]
1279268: ATP-binding cassette sub-family G member 4 isoform X1 [K05679]
1281268: ATP-binding cassette sub-family G member 1 isoform X1 [K05679]
133393015: ATP-binding cassette subfamily G member 4 [K05679]
1271437: ATP-binding cassette sub-family G member 1 [K05679]
5668139: ATP-binding cassette sub-family G member 1 [K05679]
1271435: ATP-binding cassette sub-family G member 1 isoform X1 [K05679]
5668142: ATP-binding cassette sub-family G member 4 [K05680]
5668141: ATP-binding cassette sub-family G member 4 [K05680]
1271438: ATP-binding cassette sub-family G member 4 [K05680]
1281061: ATP-binding cassette sub-family G member 5 [K05683]
1281063: ATP-binding cassette sub-family G member 8 [K05684]

This pathway is ABC transporters - Anopheles gambiae (malaria mosquito).
KEGG pathway aga02010
Class: Environmental Information Processing > Membrane transport
